Taurine and hypotaurine metabolism - Lineus longissimus (bootlace worm)
KEGG pathway llon00430
Organism: Lineus longissimus (bootlace worm) (Eukaryotes > Animals > other Protostomes > Ribbon worms)
The steps and any description are KEGG's general ones. This genome's genes are matched to them by orthology.
Class: Metabolism > Metabolism of other amino acids

## Reactions
* L-Cysteine => 3-Sulfino-L-alanine. L-Cysteine + Oxygen <=> 3-Sulfino-L-alanine (R00893, EC 1.13.11.20). Catalysed by cysteine dioxygenase: 135498608.
* L-Cysteate => Taurine. L-Cysteate <=> Taurine + CO2 (R01682, EC 4.1.1.15, 4.1.1.29). Catalysed by glutamate decarboxylase: 135498141; sulfinoalanine decarboxylase / aspartate 1-decarboxylase: 135495574.
* Taurine => 5-L-Glutamyl-taurine. (5-L-Glutamyl)-peptide + Taurine <=> Peptide + 5-L-Glutamyl-taurine (R01687, EC 2.3.2.2). Catalysed by gamma-glutamyltranspeptidase / glutathione hydrolase: 135495999; gamma-glutamyltranspeptidase / glutathione hydrolase / leukotriene-C4 hydrolase: 135482429, 135482430, 135482823, 135486727, 135490471, 135492178, 135499615, 135499758, 135503253.
* 3-Sulfino-L-alanine => Hypotaurine. 3-Sulfino-L-alanine <=> Hypotaurine + CO2 (R02466, EC 4.1.1.15, 4.1.1.29). Catalysed by glutamate decarboxylase: 135498141; sulfinoalanine decarboxylase / aspartate 1-decarboxylase: 135495574.
* Hypotaurine => Taurine. Hypotaurine + NADPH + H+ + Oxygen <=> Taurine + NADP+ + H2O (R12959, EC 1.8.1.-). Catalysed by dimethylaniline monooxygenase (N-oxide forming) / hypotaurine monooxygenase: 135484583, 135494517, 135500946, 135501852.
* Cysteamine => Hypotaurine. Cysteamine + Oxygen <=> Hypotaurine (R02467, EC 1.13.11.19). Catalysed by cysteamine dioxygenase: 135489448.
